Glucan Metabolism in Streptomyces rochei NRRL B 2410
Subsystem of EMBL GEMs Streptomyces rochei NRRL B 2410, a genome-scale metabolic model of Streptomyces rochei NRRL B 2410. It holds 5 reactions and 4 genes.
The model file names no subsystems; reactions are grouped by the subsystem or pathway that their identifiers have in BiGG, VMH, KEGG or MetaCyc, so a group may be only a fragment of its pathway.

- 3 H2O + Beta-1,3/1,4-glucan (Barley, n=4, Glc beta1->3,4 Glc) → 4 D-Glucose in the cytosol. Glucan hydrolysis by beta-1,4- and beta-1,3 glucosidase, encoded by WP_086875634.1 or WP_086877303.1 or WP_086878379.1.
- 5 H2O + Beta-1,3/1,4-glucan (Barley, n=6, Glc beta1->3,4 Glc) → 6 D-Glucose in the cytosol. Glucan hydrolysis by beta-1,4- and beta-1,3 glucosidase, encoded by WP_086875634.1 or WP_086877303.1 or WP_086878379.1.
- 249 H2O + Beta-1,3/1,4-glucan (Barley, n=1500, Glc beta1->3,4 Glc) → 250 Beta-1,3/1,4-glucan (Barley, n=6, Glc beta1->3,4 Glc) in the extracellular space. Glucan hydrolysis by beta-1,4- and beta-1,3 glucosidase, encoded by WP_086876655.1.
- 309 H2O + Beta-1,3/1,4-glucan (Barley, n=1500, Glc beta1->3,4 Glc) → 180 Beta-1,3/1,4-glucan (Barley, n=4, Glc beta1->3,4 Glc) + 130 Beta-1,3/1,4-glucan (Barley, n=6, Glc beta1->3,4 Glc) in the extracellular space. Glucan hydrolysis by beta-1,4- and beta-1,3 glucosidase, encoded by WP_086876655.1.
- 374 H2O + Beta-1,3/1,4-glucan (Barley, n=1500, Glc beta1->3,4 Glc) → 375 Beta-1,3/1,4-glucan (Barley, n=4, Glc beta1->3,4 Glc) in the extracellular space. Glucan hydrolysis by beta-1,4- and beta-1,3 glucosidase, encoded by WP_086876655.1.

Genes: WP_086875634.1, WP_086877303.1, WP_086878379.1, WP_086876655.1